HBEGF
Organism: Pan troglodytes

Receptors in cell-cell communication lists:
1. CD44: listed by ConnectomeDB2025; inferred from the human pair; PMID 7532176
2. CD9: listed by ConnectomeDB2025; inferred from the human pair; PMID 11735113
3. EGFR: listed by ConnectomeDB2025; inferred from the human pair; PMID 11228164, 12725245, 9135143
4. ERBB2: listed by ConnectomeDB2025; inferred from the human pair; PMID 12958167
5. ERBB3: listed by ConnectomeDB2025; inferred from the human pair; PMID 8626392
6. ERBB4: listed by ConnectomeDB2025; inferred from the human pair; PMID 9135143